A KEGG organism pathway
Organism: Pasteurella multocida ATCC 43137 (Prokaryotes > Bacteria > other Gammaproteobacteria > Pasteurella)
Genes are placed on KEGG's reference pathway by orthology. The organism may not use every step.

[Genes]
* dnaQ (DR93_1964): DNA polymerase III, epsilon subunit [K02342; EC 2.7.7.7]
* dnaE (DR93_2045): DNA polymerase III subunit alpha [K02337; EC 2.7.7.7]
* holB (DR93_688): DNA polymerase III, delta' subunit [K02341; EC 2.7.7.7]
* holA (DR93_750): DNA polymerase III, delta subunit [K02340; EC 2.7.7.7]
* DR93_1020: DNA polymerase III psi subunit [K02344; EC 2.7.7.7]
* holC (DR93_1662): DNA polymerase III subunit chi [K02339; EC 2.7.7.7]
* dnaN (DR93_808): DNA polymerase III, beta subunit [K02338; EC 2.7.7.7]
* dnaB (DR93_1186): replicative DNA helicase [K02314; EC 5.6.2.3]
* dnaG (DR93_726): DNA primase [K02316; EC 2.7.7.101]
* ssb (DR93_2148): single-stranded DNA-binding protein [K03111]
* DR93_1963: RNase H family protein [K03469; EC 3.1.26.4]
* DR93_2101: ribonuclease HII family protein [K03470; EC 3.1.26.4]
* polA (DR93_900): DNA polymerase I [K02335; EC 2.7.7.7]
* ligA (DR93_645): DNA ligase, NAD-dependent [K01972; EC 6.5.1.2]

The pathway described above: DNA replication - Pasteurella multocida ATCC 43137
KEGG pathway pmul03030
Class: Genetic Information Processing > Replication and repair
